Organism: Amborella trichopoda
Source: MapMan bin assignment (PLAZA 5.0)

Genes assigned to this bin (1):
- ATR0605G273

MapMan bin: Vesicle trafficking > post-Golgi trafficking > vesicle tethering > RAB-GTPase guanyl-nucleotide exchange > RAB-H1 GTPase nucleotide exchange factor (LOT)
Identifier: 22.3.4.3.1
Parent bin: Vesicle trafficking > post-Golgi trafficking > vesicle tethering > RAB-GTPase guanyl-nucleotide exchange
